# Protein modification > phosphorylation > protein dual-specifity phosphatase families

Organism: Oryza sativa Japonica Group
Source: MapMan bin assignment (MapMan store resource 541)

Protein modification > phosphorylation > protein dual-specifity phosphatase families > MAP-kinase phosphatase (8):
LOC4326496, LOC4351431, LOC4340847, LOC4325232, LOC4349715, LOC4327772, LOC4337619, LOC4330549

Identifier: 18.4.27
Parent bin: Protein modification > phosphorylation
Child terms with annotated genes: Protein modification > phosphorylation > protein dual-specifity phosphatase families > MAP-kinase phosphatase (8)
